A KEGG organism pathway
Organism: Mycobacterium heckeshornense (Prokaryotes > Bacteria > Actinomycetota > Mycobacterium)
The steps and any description are KEGG's general ones. This genome's genes are matched to them by orthology.

[Reaction sequence 1]
Step 1: Triacylglycerol => 1,2-Diacyl-sn-glycerol. Triacylglycerol + H2O <=> 1,2-Diacyl-sn-glycerol + Fatty acid (R02250, EC 3.1.1.3). Catalysed by triacylglycerol lipase: JMUB5695_02384, JMUB5695_02759.
Step 2: 1,2-Diacyl-sn-glycerol => 1-Acylglycerol. 1,2-Diacyl-sn-glycerol + H2O <=> 1-Acylglycerol + Fatty acid (R02687, EC 3.1.1.3). Catalysed by triacylglycerol lipase: JMUB5695_02384, JMUB5695_02759.
Step 3: 1-Acylglycerol => Glycerol. 1-Acylglycerol + H2O <=> Glycerol + Fatty acid (R01351, EC 3.1.1.23). Catalysed by acylglycerol lipase: JMUB5695_04544.

[Further reactions]
  sn-Glycerol 3-phosphate => 1-Acyl-sn-glycerol 3-phosphate. sn-Glycerol 3-phosphate + Acyl-CoA <=> 1-Acyl-sn-glycerol 3-phosphate + CoA (R00851, EC 2.3.1.15). Catalysed by glycerol-3-phosphate O-acyltransferase: plsB (JMUB5695_01869).
  1-Acyl-sn-glycerol 3-phosphate => Phosphatidate. Phosphatidate + CoA <=> 1-Acyl-sn-glycerol 3-phosphate + Acyl-CoA (R02241, EC 2.3.1.51). Catalysed by 1-acyl-sn-glycerol-3-phosphate acyltransferase: JMUB5695_02176.
  1,2-Diacyl-sn-glycerol => Triacylglycerol. Triacylglycerol + CoA <=> 1,2-Diacyl-sn-glycerol + Acyl-CoA (R02251, EC 2.3.1.20). Catalysed by wax synthase / diacylglycerol O-acyltransferase: JMUB5695_04502, JMUB5695_01468, JMUB5695_01867, JMUB5695_02114, JMUB5695_03006, JMUB5695_03129, JMUB5695_03300, tgs3 (JMUB5695_03614); diacylglycerol O-acyltransferase / trehalose O-mycolyltransferase / mycolyltransferase Ag85: fbpC_1 (JMUB5695_04496), fbpC_2 (JMUB5695_04627), fbpA (JMUB5695_00212), fbpB (JMUB5695_02412).
  sn-Glycerol 3-phosphate => Glycerol. sn-Glycerol 3-phosphate + H2O <=> Glycerol + Orthophosphate (R00841, EC 3.1.3.21). Catalysed by glycerol-1-phosphatase: JMUB5695_02629.
  Glycerol => sn-Glycerol 3-phosphate. ATP + Glycerol <=> ADP + sn-Glycerol 3-phosphate (R00847, EC 2.7.1.30). Catalysed by glycerol kinase: glpK (JMUB5695_00325).
  1,2-Diacyl-sn-glycerol => Phosphatidate. ATP + 1,2-Diacyl-sn-glycerol <=> ADP + Phosphatidate (R02240, EC 2.7.1.107). Catalysed by diacylglycerol kinase (ATP): dagK (JMUB5695_02075).
  D-Glyceraldehyde <=> D-Glycerate. D-Glyceraldehyde + NAD+ + H2O <=> D-Glycerate + NADH + H+ (R01752, EC 1.2.1.3). Catalysed by aldehyde dehydrogenase (NAD+): JMUB5695_04486, JMUB5695_04590, JMUB5695_04640, aldA_1 (JMUB5695_00604), JMUB5695_00739, JMUB5695_00763, JMUB5695_00811, JMUB5695_00877, JMUB5695_01026, aldA_2 (JMUB5695_01447), JMUB5695_01829, JMUB5695_03530.
  D-Glycerate => 2-Phospho-D-glycerate. D-Glycerate + ATP <=> 2-Phospho-D-glycerate + ADP (R08572, EC 2.7.1.165). Catalysed by glycerate 2-kinase: JMUB5695_02150.
  Glycerol <=> D-Glyceraldehyde. Glycerol + NADP+ <=> D-Glyceraldehyde + NADPH + H+ (R01041, EC 1.1.1.2). Catalysed by alcohol dehydrogenase (NADP+): adhC (JMUB5695_03421).

Name of this pathway: Glycerolipid metabolism - Mycobacterium heckeshornense
KEGG pathway mhek00561
Class: Metabolism > Lipid metabolism

[Modules complete in this genome]
  Acylglycerol degradation (M00098)
